Siroheme biosynthesis in Flavobacterium nackdongense

Class: Porphyrin-containing compound metabolism. Proteins placed by automatic annotation (unreviewed entries).

Sub-pathway: sirohydrochlorin from precorrin-2
Step 1 of 1: precorrin-2 dehydrogenase (EC 1.3.1.76). Genes: E1750_13060 (A0A4P6YGS8)
  precorrin-2 + NAD(+) = sirohydrochlorin + NADH + 2 H(+) [RHEA:15613]
